MapMan bin: Protein translocation > chloroplast > inner envelope TIC translocation system > redox regulon complex > component Tic62
Species: Brassica oleracea
Database: MapMan bin assignment (PLAZA 5.0)
Identifier: 23.1.3.5.3
Parent bin: Protein translocation > chloroplast > inner envelope TIC translocation system > redox regulon complex

Genes assigned to this bin (1):
- BolC5t33383H
